Purine metabolism - Polaribacter batillariae
KEGG pathway pbat00230
Organism: Polaribacter batillariae (Prokaryotes > Bacteria > Bacteroidota > Polaribacter)
Derived from the reference map by orthology, which does not show that the pathway is active here.
Class: Metabolism > Nucleotide metabolism

De novo purine biosynthesis, PRPP + glutamine => IMP (module M00048, complete in this genome):
1) 5-Phospho-alpha-D-ribose 1-diphosphate + L-Glutamine => 5-Phosphoribosylamine. 5-Phosphoribosylamine + Diphosphate + L-Glutamate <=> L-Glutamine + 5-Phospho-alpha-D-ribose 1-diphosphate + H2O (R01072, EC 2.4.2.14). Catalysed by amidophosphoribosyltransferase: JL193_05545.
2) 5-Phosphoribosylamine => 5'-Phosphoribosylglycinamide. ATP + 5-Phosphoribosylamine + Glycine <=> ADP + Orthophosphate + 5'-Phosphoribosylglycinamide (R04144, EC 6.3.4.13). Catalysed by phosphoribosylamine---glycine ligase: purD (JL193_08555).
3) 5'-Phosphoribosylglycinamide => 5'-Phosphoribosyl-N-formylglycinamide. 10-Formyltetrahydrofolate + 5'-Phosphoribosylglycinamide <=> Tetrahydrofolate + 5'-Phosphoribosyl-N-formylglycinamide (R04325, EC 2.1.2.2). Catalysed by phosphoribosylglycinamide formyltransferase 1: JL193_10105.
4) 5'-Phosphoribosyl-N-formylglycinamide => 2-(Formamido)-N1-(5'-phosphoribosyl)acetamidine. ATP + 5'-Phosphoribosyl-N-formylglycinamide + L-Glutamine + H2O <=> ADP + Orthophosphate + 2-(Formamido)-N1-(5'-phosphoribosyl)acetamidine + L-Glutamate (R04463, EC 6.3.5.3). Catalysed by phosphoribosylformylglycinamidine synthase: purL (JL193_00135).
5) 2-(Formamido)-N1-(5'-phosphoribosyl)acetamidine => Aminoimidazole ribotide. ATP + 2-(Formamido)-N1-(5'-phosphoribosyl)acetamidine <=> ADP + Orthophosphate + Aminoimidazole ribotide (R04208, EC 6.3.3.1). Catalysed by phosphoribosylformylglycinamidine cyclo-ligase: JL193_15380.
6) Aminoimidazole ribotide => 5-Carboxyamino-1-(5-phospho-D-ribosyl)imidazole. ATP + Aminoimidazole ribotide + HCO3- <=> ADP + Orthophosphate + 5-Carboxyamino-1-(5-phospho-D-ribosyl)imidazole (R07404, EC 6.3.4.18). Catalysed by 5-(carboxyamino)imidazole ribonucleotide synthase: JL193_11705.
7) 5-Carboxyamino-1-(5-phospho-D-ribosyl)imidazole <=> 1-(5-Phospho-D-ribosyl)-5-amino-4-imidazolecarboxylate (R07405, EC 5.4.99.18). Catalysed by 5-(carboxyamino)imidazole ribonucleotide mutase: purE (JL193_11700).
8) 1-(5-Phospho-D-ribosyl)-5-amino-4-imidazolecarboxylate <=> 1-(5'-Phosphoribosyl)-5-amino-4-(N-succinocarboxamide)-imidazole. ATP + 1-(5-Phospho-D-ribosyl)-5-amino-4-imidazolecarboxylate + L-Aspartate <=> ADP + Orthophosphate + 1-(5'-Phosphoribosyl)-5-amino-4-(N-succinocarboxamide)-imidazole (R04591, EC 6.3.2.6). Catalysed by phosphoribosylaminoimidazole-succinocarboxamide synthase: JL193_00055.
9) 1-(5'-Phosphoribosyl)-5-amino-4-(N-succinocarboxamide)-imidazole <=> 1-(5'-Phosphoribosyl)-5-amino-4-imidazolecarboxamide. 1-(5'-Phosphoribosyl)-5-amino-4-(N-succinocarboxamide)-imidazole <=> Fumarate + 1-(5'-Phosphoribosyl)-5-amino-4-imidazolecarboxamide (R04559, EC 4.3.2.2). Catalysed by adenylosuccinate lyase: purB (JL193_02215).
10) 1-(5'-Phosphoribosyl)-5-amino-4-imidazolecarboxamide => 1-(5'-Phosphoribosyl)-5-formamido-4-imidazolecarboxamide. 10-Formyltetrahydrofolate + 1-(5'-Phosphoribosyl)-5-amino-4-imidazolecarboxamide <=> Tetrahydrofolate + 1-(5'-Phosphoribosyl)-5-formamido-4-imidazolecarboxamide (R04560, EC 2.1.2.3). Catalysed by phosphoribosylaminoimidazolecarboxamide formyltransferase / IMP cyclohydrolase: purH (JL193_11805).
11) 1-(5'-Phosphoribosyl)-5-formamido-4-imidazolecarboxamide <=> IMP. IMP + H2O <=> 1-(5'-Phosphoribosyl)-5-formamido-4-imidazolecarboxamide (R01127, EC 3.5.4.10). Catalysed by phosphoribosylaminoimidazolecarboxamide formyltransferase / IMP cyclohydrolase: purH.

Guanine ribonucleotide biosynthesis, IMP => GDP,GTP (module M00050, complete in this genome):
1) IMP => Xanthosine 5'-phosphate. IMP + NAD+ + H2O <=> Xanthosine 5'-phosphate + NADH + H+ (R01130, EC 1.1.1.205). Catalysed by IMP dehydrogenase: guaB (JL193_02485).
2) Xanthosine 5'-phosphate => GMP. ATP + Xanthosine 5'-phosphate + Ammonia <=> AMP + Diphosphate + GMP (R01230, EC 6.3.5.2). Catalysed by GMP synthase (glutamine-hydrolysing): guaA (JL193_14640). Alternatively: ATP + Xanthosine 5'-phosphate + L-Glutamine + H2O <=> AMP + Diphosphate + GMP + L-Glutamate (R01231, EC 6.3.5.2). Catalysed by GMP synthase (glutamine-hydrolysing): guaA.
3) GMP <=> GDP. ATP + GMP <=> ADP + GDP (R00332, EC 2.7.4.8). Catalysed by guanylate kinase: gmk (JL193_10820).
4) GDP <=> GTP. ATP + GDP <=> ADP + GTP (R00330, EC 2.7.4.6). Catalysed by nucleoside-diphosphate kinase: JL193_02610.

Adenine ribonucleotide biosynthesis, IMP => ADP,ATP (module M00049, complete in this genome):
1) IMP => N6-(1,2-Dicarboxyethyl)-AMP. GTP + IMP + L-Aspartate <=> GDP + Orthophosphate + N6-(1,2-Dicarboxyethyl)-AMP (R01135, EC 6.3.4.4). Catalysed by adenylosuccinate synthase: JL193_00700.
2) N6-(1,2-Dicarboxyethyl)-AMP => AMP. N6-(1,2-Dicarboxyethyl)-AMP <=> Fumarate + AMP (R01083, EC 4.3.2.2). Catalysed by adenylosuccinate lyase: purB.
3) AMP <=> ADP. ATP + AMP <=> 2 ADP (R00127, EC 2.7.4.3). Catalysed by adenylate kinase: JL193_04870.
4) ADP <=> ATP. ATP + NDP <=> ADP + Nucleoside triphosphate (R00331, EC 2.7.4.6). Catalysed by nucleoside-diphosphate kinase: JL193_02610.

Deoxyribonucleotide biosynthesis, ADP/GDP/CDP/UDP => dATP/dGTP/dCTP/dUTP (module M00053, complete in this genome):
1) ADP => dADP. dADP + Thioredoxin disulfide + H2O <=> Thioredoxin + ADP (R02017, EC 1.17.4.1). Catalysed by ribonucleoside-diphosphate reductase alpha chain: JL193_07625; ribonucleoside-diphosphate reductase beta chain: JL193_07620.
2) dADP <=> dATP. ATP + dADP <=> ADP + dATP (R01137, EC 2.7.4.6). Catalysed by nucleoside-diphosphate kinase: JL193_02610.
3) New starting compound: GDP => dGDP. dGDP + Thioredoxin disulfide + H2O <=> GDP + Thioredoxin (R02019, EC 1.17.4.1). Catalysed by ribonucleoside-diphosphate reductase alpha chain: JL193_07625; ribonucleoside-diphosphate reductase beta chain: JL193_07620.
4) dGDP <=> dGTP. ATP + dGDP <=> ADP + dGTP (R01857, EC 2.7.4.6). Catalysed by nucleoside-diphosphate kinase: JL193_02610.
5) New starting compound: CDP => dCDP. dCDP + Thioredoxin disulfide + H2O <=> Thioredoxin + CDP (R02024, EC 1.17.4.1). Catalysed by ribonucleoside-diphosphate reductase alpha chain: JL193_07625; ribonucleoside-diphosphate reductase beta chain: JL193_07620.
6) dCDP => dCTP. ATP + dCDP <=> ADP + dCTP (R02326, EC 2.7.4.6). Catalysed by nucleoside-diphosphate kinase: JL193_02610.
7) New starting compound: UDP => dUDP. dUDP + Thioredoxin disulfide + H2O <=> Thioredoxin + UDP (R02018, EC 1.17.4.1). Catalysed by ribonucleoside-diphosphate reductase alpha chain: JL193_07625; ribonucleoside-diphosphate reductase beta chain: JL193_07620.
8) dUDP => dUTP. ATP + dUDP <=> ADP + dUTP (R02331, EC 2.7.4.6). Catalysed by nucleoside-diphosphate kinase: JL193_02610.

Further reactions:
- Inosine <=> Hypoxanthine. Inosine + Orthophosphate <=> Hypoxanthine + alpha-D-Ribose 1-phosphate (R01863, EC 2.4.2.1). Catalysed by purine-nucleoside phosphorylase: JL193_06055.
- Guanosine <=> Guanine. Guanosine + Orthophosphate <=> Guanine + alpha-D-Ribose 1-phosphate (R02147, EC 2.4.2.1). Catalysed by purine-nucleoside phosphorylase: JL193_06055.
- D-Ribose 5-phosphate => 5-Phospho-alpha-D-ribose 1-diphosphate. ATP + D-Ribose 5-phosphate <=> AMP + 5-Phospho-alpha-D-ribose 1-diphosphate (R01049, EC 2.7.6.1). Catalysed by ribose-phosphate pyrophosphokinase: JL193_07875, JL193_14055.
- Adenine => Hypoxanthine. Adenine + H2O <=> Hypoxanthine + Ammonia (R01244, EC 3.5.4.2). Catalysed by adenine deaminase: ade (JL193_06370).
- Adenine <=> Deoxyadenosine. Deoxyadenosine + Orthophosphate <=> Adenine + 2-Deoxy-D-ribose 1-phosphate (R02557, EC 2.4.2.1). Catalysed by purine-nucleoside phosphorylase: JL193_06055.
- Deoxyadenosine => dAMP. ATP + Deoxyadenosine <=> ADP + dAMP (R02089, EC 2.7.1.76). Catalysed by deoxyadenosine/deoxycytidine kinase: JL193_07005.
- dAMP <=> dADP. ATP + dAMP <=> ADP + dADP (R01547, EC 2.7.4.3). Catalysed by adenylate kinase: JL193_04870.
- Deoxyinosine <=> Hypoxanthine. Deoxyinosine + Orthophosphate <=> Hypoxanthine + 2-Deoxy-D-ribose 1-phosphate (R02748, EC 2.4.2.1). Catalysed by purine-nucleoside phosphorylase: JL193_06055.
- Adenosine <=> Adenine. Adenosine + Orthophosphate <=> Adenine + alpha-D-Ribose 1-phosphate (R01561, EC 2.4.2.1). Catalysed by purine-nucleoside phosphorylase: JL193_06055.
- Xanthosine <=> Xanthine. Xanthosine + Orthophosphate <=> Xanthine + alpha-D-Ribose 1-phosphate (R02297, EC 2.4.2.1). Catalysed by purine-nucleoside phosphorylase: JL193_06055.
- dGTP => dGMP. dGTP + H2O <=> dGMP + Diphosphate (R01855, EC 3.6.1.-). Catalysed by XTP/dITP diphosphohydrolase: JL193_00185.
- dGMP <=> dGDP. ATP + dGMP <=> ADP + dGDP (R02090, EC 2.7.4.8). Catalysed by guanylate kinase: gmk.
- N6-Succino-2-amino-2'-deoxyadenylate => dZMP. N6-Succino-2-amino-2'-deoxyadenylate <=> dZMP + Fumarate (R12851, EC 4.3.2.2). Catalysed by adenylosuccinate lyase: purB.
- dZMP => dZDP. dZMP + ATP <=> dZDP + ADP (R12852, EC 2.7.4.8). Catalysed by guanylate kinase: gmk.
- dZDP => dZTP. dZDP + ATP <=> dZTP + ADP (R12853, EC 2.7.4.6). Catalysed by nucleoside-diphosphate kinase: JL193_02610.
- Deoxyguanosine <=> Guanine. Deoxyguanosine + Orthophosphate <=> Guanine + 2-Deoxy-D-ribose 1-phosphate (R01969, EC 2.4.2.1). Catalysed by purine-nucleoside phosphorylase: JL193_06055.
- dGTP => Deoxyguanosine. dGTP + H2O <=> Deoxyguanosine + Triphosphate (R01856, EC 3.1.5.1). Catalysed by dGTPase: JL193_07845.
- GTP => Guanosine 3'-diphosphate 5'-triphosphate. ATP + GTP <=> AMP + Guanosine 3'-diphosphate 5'-triphosphate (R00429, EC 2.7.6.5). Catalysed by GTP diphosphokinase / guanosine-3',5'-bis(diphosphate) 3'-diphosphatase: JL193_00710.
- Guanosine 3',5'-bis(diphosphate) <=> GDP. Guanosine 3',5'-bis(diphosphate) + H2O <=> GDP + Diphosphate (R00336, EC 3.1.7.2). Catalysed by GTP diphosphokinase / guanosine-3',5'-bis(diphosphate) 3'-diphosphatase: JL193_00710.
- IDP <=> ITP. ATP + IDP <=> ADP + ITP (R00722, EC 2.7.4.6). Catalysed by nucleoside-diphosphate kinase: JL193_02610.
- ITP => IMP. ITP + H2O <=> IMP + Diphosphate (R00720, EC 3.6.1.66). Catalysed by XTP/dITP diphosphohydrolase: JL193_00185.
- alpha-D-Ribose 1-phosphate <=> D-Ribose 5-phosphate (R01057, EC 5.4.2.2). Catalysed by phosphoglucomutase: JL193_15555.
- XTP => Xanthosine 5'-phosphate. XTP + H2O <=> Xanthosine 5'-phosphate + Diphosphate (R02720, EC 3.6.1.66). Catalysed by XTP/dITP diphosphohydrolase: JL193_00185.
- dIDP <=> dITP. ATP + dIDP <=> ADP + dITP (R03530, EC 2.7.4.6). Catalysed by nucleoside-diphosphate kinase: JL193_02610.
- dITP => 2'-Deoxyinosine 5'-phosphate. dITP + H2O <=> 2'-Deoxyinosine 5'-phosphate + Diphosphate (R03531, EC 3.6.1.66). Catalysed by XTP/dITP diphosphohydrolase: JL193_00185.
- Sulfate => Adenylyl sulfate. ATP + Sulfate <=> Diphosphate + Adenylyl sulfate (R00529, EC 2.7.7.4). Catalysed by sulfate adenylyltransferase subunit 1: JL193_12240; sulfate adenylyltransferase subunit 2: cysD (JL193_12235).

Compounds on the reference map, across all species:
ATP; ADP; CO2; Ammonia; AMP; GDP; Glycine; DNA; GTP; RNA; Glyoxylate; 3'-Phosphoadenylyl sulfate; Adenosine 3',5'-bisphosphate; Sulfate; L-Glutamine; ITP; Urea; IDP; D-Ribose 5-phosphate; 5-Phospho-alpha-D-ribose 1-diphosphate; IMP; dATP; GMP; Adenine; Carbamoyl phosphate; dADP; Oxalate; Adenosine; Adenylyl sulfate; Guanine; Hypoxanthine; dGTP; HCO3-; Inosine; ADP-ribose; Deoxyguanosine; dAMP; dGDP; dGMP; Urate; Xanthine; Guanosine; Allantoate; Deoxyadenosine; 3',5'-Cyclic AMP; (S)-Ureidoglycolate; alpha-D-Ribose 1-phosphate; Xanthosine 5'-phosphate; XTP; Oxalureate; 3',5'-Cyclic GMP; Guanosine 3',5'-bis(diphosphate); P1,P4-Bis(5'-adenosyl)tetraphosphate; P1,P4-Bis(5'-guanosyl) tetraphosphate; dIDP; dITP; 3'-AMP; Oxamate; Xanthosine; (S)-Ureidoglycine; (R)(-)-Allantoin; (S)-Allantoin; 2',3'-Cyclic AMP; N-Formiminoglycine; 5-Phosphoribosylamine; Aminoimidazole ribotide; Adenosine tetraphosphate; Inosine 5'-tetraphosphate; N6-(1,2-Dicarboxyethyl)-AMP; 5'-Phosphoribosylglycinamide; 5-Amino-4-imidazolecarboxyamide; 5'-Phosphoribosyl-N-formylglycinamide; P1,P4-Bis(5'-xanthosyl) tetraphosphate; Guanosine 3'-diphosphate 5'-triphosphate; 2-(Formamido)-N1-(5'-phosphoribosyl)acetamidine; 1-(5'-Phosphoribosyl)-5-amino-4-imidazolecarboxamide; 1-(5'-Phosphoribosyl)-5-formamido-4-imidazolecarboxamide; 1-(5-Phospho-D-ribosyl)-5-amino-4-imidazolecarboxylate; 1-(5'-Phosphoribosyl)-5-amino-4-(N-succinocarboxamide)-imidazole; 5-Aminoimidazole; Deoxyinosine; Urate-3-ribonucleoside; 5-Ureido-4-imidazole carboxylate; 5-Amino-4-imidazole carboxylate; Acetyl adenylate; Guanosine 3'-phosphate; 2',3'-Cyclic GMP; Imidazolone; 2'-Deoxyinosine 5'-phosphate; P1,P3-Bis(5'-adenosyl) triphosphate; 5'-Benzoylphosphoadenosine; 5'-Butyrylphosphoinosine; 5-Hydroxyisourate; 5-Hydroxy-2-oxo-4-ureido-2,5-dihydro-1H-imidazole-5-carboxylate; 5-Carboxyamino-1-(5-phospho-D-ribosyl)imidazole; N6-Succino-2-amino-2'-deoxyadenylate; dZMP; dZDP; dZTP; 8-Hydroxyadenine; 2,8-Dihydroxyadenine

Modules complete in this genome:
- De novo purine biosynthesis, PRPP + glutamine => IMP (M00048)
- Adenine ribonucleotide biosynthesis, IMP => ADP,ATP (M00049)
- Guanine ribonucleotide biosynthesis, IMP => GDP,GTP (M00050)
- Deoxyribonucleotide biosynthesis, ADP/GDP/CDP/UDP => dATP/dGTP/dCTP/dUTP (M00053)
- PRPP biosynthesis, ribose-5P => PRPP (M00005)

Related pathways:
- Pentose phosphate pathway; Arginine biosynthesis; Alanine, aspartate and glutamate metabolism; Glycine, serine and threonine metabolism; Histidine metabolism; Glyoxylate and dicarboxylate metabolism; Thiamine metabolism; Riboflavin metabolism; Folate biosynthesis
